XMP biosynthesis via de novo pathway in Enterococcus sulfureus ATCC 49903

Class: Purine metabolism. Proteins placed by automatic annotation (unreviewed entries).

Sub-pathway: XMP from IMP
Step 1 of 1: IMP dehydrogenase (EC 1.1.1.205). Genes: guaB (I573_00765, S0NWQ9)
  IMP + NAD(+) + H2O = XMP + NADH + H(+) [RHEA:11708]
